# RNA biosynthesis > RNA polymerase II-dependent transcription > transcription co-activation > TFIId complex > TATA-box-binding component

Organism: Ceratophyllum demersum
Source: MapMan bin assignment (PLAZA 5.0)

Genes assigned to this bin (4):
CDE02G2982, CDE04G0346, CDE05G3016, CDE07G0215

Identifier: 15.3.4.2.1
Parent bin: RNA biosynthesis > RNA polymerase II-dependent transcription > transcription co-activation > TFIId complex
